IMP biosynthesis via salvage pathway in Glaesserella parasuis SH0165

Class: Purine metabolism. Proteins placed by automatic annotation (unreviewed entries).

Sub-pathway: IMP from hypoxanthine
Step 1 of 1: hypoxanthine phosphoribosyltransferase (EC 2.4.2.8). Genes: hpt (HAPS_0362, B8F3Z3)
  GMP + diphosphate = guanine + 5-phospho-alpha-D-ribose 1-diphosphate [RHEA:25424]
  IMP + diphosphate = hypoxanthine + 5-phospho-alpha-D-ribose 1-diphosphate [RHEA:17973]
